superpathway of pyrimidine deoxyribonucleoside salvage

Organism: Corchorus capsularis
Source: CcapsularisCyc enzyme list, placed on PMN pathways by enzyme name (computationally predicted pathway/genome database)

Identifier: PWY-7200
Pathway class: Pyrimidine Nucleotide Salvage
Sub-pathways: pyrimidine deoxyribonucleosides salvage; pyrimidine deoxyribonucleotide phosphorylation
Evidence in the reference record: computational

Summary (from the reference record of this pathway):
General Background Deoxyribonucleotides are synthesised de novo at the diphosphate level through reduction of the 2’-hydroxyl group of the corresponding ribonucleotides (see pyrimidine deoxyribonucleotides de novo biosynthesis I). This reduction is mediated by the key enzyme ribonucleoside-diphosphate reductase. The de novo synthesis of ribonucleotides is very expensive, and organisms have adapted to salvage potential precursors from their environment. Since nucleotides can not be imported into the cell due to the negative charge of the phosphate groups, salvage is limited to free bases and nucleosides. Salvage is very important for many types of organisms and cells. It has been shown that in quiescent or terminally differentiated mammalian cells, resting in the G0 phase, ribonucleotide reductase is not produced due to a block during transcription and the cells rely on salvage for deoxyribonucleotides for DNA repair [PMID 3044582, 1696835]. Similarly, the salvage pathway is the sole provider of deoxyribonucleotides to be used in DNA repair or mitochondrial DNA replication in G1 cells. Studies with the plant Arabidopsis thaliana showed that uracil salvage is necessary for early development [PMID 19563437] and that uridine salvage plays a crucial role in photoassimilate allocation and partioning [PMID 21828290]. The deoxyribonucleosides enter through the cell membrane by facilitated diffusion via a low affinity, high capacity, non-concentrative nucleoside carrier protein with a wide specificity, possessed by almost all animal cells [PMID 3048401]. The next step in the salvage pathway is the phosphorylation of the nucleosides to monophosphates. Once phosphorylation occurs, the nucleotides are trapped intracellularly due to their negative charge. About This Pathway Deoxyribonucleoside kinases salvage deoxyribonucleosides by phosphorylating them at the 5' position. The key enzymes in the salvage of pyrimidine deoxyribonucleosides are thymidine kinase (EC 2.7.1.21), (which also phosphorylates deoxyuridine) and deoxycytidine kinase (EC 2.7.1.74). This salvage pathway is well characterized in bacteria [PMID 402352], mammals [PMID 7494863], and plants [PMID 22897443]. Mammalian cells contain both of these kinases. In humans deoxycytidine kinase is encoded by the DCK gene, while two isozymes, encoded by TK1 and TK2, catalyze thymidine kinase activity [PMID 6281270, 8380161]. Arabidopsis thaliana posseses two thymidine kinase genes (TK1a and TK1b), and a broad substrate range deoxynucleoside kinase encoded by a single DNK gene that can phosphorylate both 2'-deoxyuridine and 2'-deoxycytidine [PMID 22897443]. Most eubacteria also employ this salvage pathway. However, some organisms, including Escherichia coli and Salmonella enterica enterica serovar Typhi, lack the enzyme that phosphorylates deoxycytidine. The yeast Saccharomyces cerevisiae does not have any deoxyribonucleoside kinases, and thus does not possess this pathway. In addition to these two kinases, the pathway also shows how 2'-deoxycytidine can be salvaged for the synthesis of deoxythymidine nucleotides. This is enabled by deamination to 2'-deoxyuridine, followed by phosphorylation by thymidine kinase to form dUMP. The latter can be converted directly to dTMP by the action of thymidylate synthase (EC 2.1.1.45). Once formed, the monophosphates are phosphorylated further to form the triphosphates that are required for DNA synthesis. dTMP is phosphorylated to the diphosphate form by a specific dTMP kinase (EC 2.7.4.9), while dCMP is phosphorylated in eukaryotes by the bifunctional UMP/CMP kinase (EC 2.7.4.14) and in prokaryotes by a dedicated (d)CMP kinase (EC 2.7.4.25). Both diphosphates, dUDP and dCDP, are phosphorylated to the triphosphate forms by the broad-substrate range nucleoside-diphosphate kinase (EC 2.7.4.6).

Steps:
[pyrimidine deoxyribonucleosides salvage]
1. H+ + H2O + 2'-deoxycytidine => 2'-deoxyuridine + ammonium (EC 3.5.4.5; CYTIDEAM-RXN)
   enzyme: deoxycytidine deaminase, encoded by CCACVL1_20617
2. 2'-deoxyuridine + ATP => H+ + dUMP + ADP (EC 2.7.1.145, 2.7.1.21; DURIDKI-RXN)
   no enzyme is linked to this step in the database
3. a 5,10-methylenetetrahydrofolate + dUMP => dTMP + a 7,8-dihydrofolate (EC 2.1.1.45; THYMIDYLATESYN-RXN)
   enzyme: thymidylate synthase, encoded by CCACVL1_03482, CCACVL1_16807
4. thymidine + ATP => H+ + dTMP + ADP (EC 2.7.1.145, 2.7.1.21; THYKI-RXN)
   enzyme: thymidine kinase, encoded by CCACVL1_15283, CCACVL1_28264
5. 2'-deoxycytidine + a nucleoside triphosphate => dCMP + a nucleoside diphosphate + H+ (EC 2.7.1.74; DEOXYCYTIDINE-KINASE-RXN)
   enzyme: 2'-deoxycytidine kinase, encoded by CCACVL1_06069
   follows step 1
[pyrimidine deoxyribonucleotide phosphorylation]
6. ATP + dCMP => ADP + dCDP (EC 2.7.4.25, 2.7.4.14, 2.7.4.13; RXN-7913)
   enzyme: dCMP kinase, encoded by CCACVL1_23017, CCACVL1_21455
7. ATP + dCDP => ADP + dCTP (EC 2.7.4.6; DCDPKIN-RXN)
   no enzyme is linked to this step in the database
8. ATP + dTMP => ADP + dTDP (EC 2.7.4.12, 2.7.4.13, 2.7.4.9; DTMPKI-RXN)
   enzyme: dTMP kinase, encoded by CCACVL1_27173, CCACVL1_28645
9. ATP + dTDP => ADP + dTTP (EC 2.7.4.6; DTDPKIN-RXN)
   no enzyme is linked to this step in the database

Genes (10): CCACVL1_20617, CCACVL1_03482, CCACVL1_16807, CCACVL1_15283, CCACVL1_28264, CCACVL1_06069, CCACVL1_23017, CCACVL1_21455, CCACVL1_27173, CCACVL1_28645
